A KEGG organism pathway
Organism: Chitinophaga sancti (Prokaryotes > Bacteria > Bacteroidota > Chitinophaga)
Derived from the reference map by orthology, which does not show that the pathway is active here.

[Reactions]
  Chloroacetaldehyde => Chloroacetic acid. Chloroacetaldehyde + NAD+ + H2O <=> Chloroacetic acid + NADH + H+ (R05286, EC 1.2.1.3). Catalysed by aldehyde dehydrogenase (NAD+): SIO70_01210, SIO70_03700.
  trans-3-Chloro-2-propene-1-ol => trans-3-Chloroallyl aldehyde. trans-3-Chloro-2-propene-1-ol + NAD+ <=> trans-3-Chloroallyl aldehyde + NADH + H+ (R05233, EC 1.1.1.1). Catalysed by S-(hydroxymethyl)glutathione dehydrogenase / alcohol dehydrogenase: SIO70_23790; acetaldehyde dehydrogenase / alcohol dehydrogenase: adhE (SIO70_19765); alcohol dehydrogenase, propanol-preferring: SIO70_19120.
  trans-3-Chloroallyl aldehyde => trans-3-Chloroacrylic acid. trans-3-Chloroallyl aldehyde + H2O <=> trans-3-Chloroacrylic acid + 2 H+ (R05237, EC 1.2.1.3). Catalysed by aldehyde dehydrogenase (NAD+): SIO70_01210, SIO70_03700.
  cis-3-Chloro-2-propene-1-ol => cis-3-Chloroallyl aldehyde. cis-3-Chloro-2-propene-1-ol + NAD+ <=> cis-3-Chloroallyl aldehyde + NADH + H+ (R05234, EC 1.1.1.1). Catalysed by S-(hydroxymethyl)glutathione dehydrogenase / alcohol dehydrogenase: SIO70_23790; acetaldehyde dehydrogenase / alcohol dehydrogenase: adhE; alcohol dehydrogenase, propanol-preferring: SIO70_19120.
  cis-3-Chloroallyl aldehyde => cis-3-Chloroacrylic acid. cis-3-Chloroallyl aldehyde + H2O <=> cis-3-Chloroacrylic acid + 2 H+ (R05238, EC 1.2.1.3). Catalysed by aldehyde dehydrogenase (NAD+): SIO70_01210, SIO70_03700.

The pathway described above: Chloroalkane and chloroalkene degradation - Chitinophaga sancti
KEGG pathway csac00625
Class: Metabolism > Xenobiotics biodegradation and metabolism
